A KEGG organism pathway
Organism: Streptomyces noursei ZPM (Prokaryotes > Bacteria > Actinomycetota > Streptomyces)
Genes are placed on KEGG's reference pathway by orthology. The organism may not use every step.

Reactions:
L-Glutamate => L-Glutamyl 5-phosphate. ATP + L-Glutamate <=> ADP + L-Glutamyl 5-phosphate (R00239, EC 2.7.2.11). Catalysed by glutamate 5-kinase: SAZ_16630.
L-Glutamyl 5-phosphate => L-Glutamate 5-semialdehyde. L-Glutamate 5-semialdehyde + Orthophosphate + NADP+ <=> L-Glutamyl 5-phosphate + NADPH + H+ (R03313, EC 1.2.1.41). Catalysed by glutamate-5-semialdehyde dehydrogenase: SAZ_16620.
OA-6129 C => Deacetylepithienamycin F. OA-6129 C + H2O <=> Deacetylepithienamycin F + Pantothenate (R10752, EC 3.5.1.-). Catalysed by putative pantetheine hydrolase: SAZ_19425.
C23073 => 8-Dehydroxythienamycin. C23073 + H2O <=> 8-Dehydroxythienamycin + Pantothenate (R13547). Catalysed by putative pantetheine hydrolase: SAZ_19425.

Compounds on the reference map, across all species:
CoA; L-Glutamate; Malonyl-CoA; L-Cysteine; L-Proline; Pantetheine; Pantetheine 4'-phosphate; L-Glutamate 5-semialdehyde; L-Glutamyl 5-phosphate; (S)-1-Pyrroline-5-carboxylate; Thienamycin; (5R)-Carbapen-2-em-3-carboxylate; Epithienamycin E; (2S,5S)-trans-Carboxymethylproline; (3S,5S)-Carbapenam-3-carboxylic acid; 8-Dehydroxythienamycin; Northienamycin; OA-6129 B1; OA-6129 B2; N-Acetylthienamycin; Epithienamycin F; OA-6129 A; OA-6129 C; MM 4550; Deacetylepithienamycin F; C20817; C20818; C20819; 2,3-Dihydrothienamycin; C20821; C20822; C20823

This pathway is Carbapenem biosynthesis - Streptomyces noursei ZPM.
KEGG pathway sall00332
Class: Metabolism > Biosynthesis of other secondary metabolites

Carbapenems are broad-spectrum beta-lactam antibiotics, which are often considered as the antibiotics of last resort. A naturally occurring carbapenem, thienamycin, was first discovered in Streptomyces cattleya. This diagram shows how a simple carbapenem, carbapenem-3-carboxylate, is synthesized from malonyl-CoA and pyrroline-5-carboxylate. For structurally complex carbapenems, such as thienamycin, olivanic acid, epi-thienamycin and carbapenems of the OA-6129 group, uncertainty remains about the mechanism and timing for the inversion of the C-5 carbapenam bridgehead, the desaturation of the C-2/C-3 bond and the attachment of the C-2 and C-6 side chains.

Related pathways:
Arginine and proline metabolism
